Hydrolases: acting on carbon-nitrogen bonds, other than peptide bonds (EC 3.5) in the metabolic network bigg_iJN678 of Synechocystis sp. (strain ATCC 27184 / PCC 6803 / Kazusa)

- Glutaminase (GLUN): L-glutamine + H2O => NH4(+) + L-glutamate [cytoplasm]. Genes: glsA. EC 3.5.1.2
- Succinyl-diaminopimelate desuccinylase (SDPDS): N-succinyl-(2S,6S)-2,6-diaminopimelate + H2O => succinate + (2S,6S)-2,6-diaminopimelate [cytoplasm]. EC 3.5.1.18
- Phosphoribosyl-AMP cyclohydrolase (PRAMPC): 1-(5-Phosphoribosyl)-AMP + H2O => 1-(5-phospho-beta-D-ribosyl)-5-[(5-phospho-beta-D-ribosylamino)methylideneamino]imidazole-4-carboxamide + 3 H(+) [cytoplasm]. Genes: hisI. EC 3.5.4.19
- Amidase (AMID2): 2-phenylacetamide + H2O => NH4(+) + 2-phenylacetate [cytoplasm]. Genes: sll0828. EC 3.5.1.4
- Amidase (AMID3): indole-3-acetamide + H2O => (indol-3-yl)acetate + NH4(+) [cytoplasm]. Genes: sll0828. EC 3.5.1.4
- GUANIDINOBUTANAMIDE-NH3-RXN (AMID): 4-guanidinobutanamide + H2O => 4-guanidinobutanoate + NH4(+) [cytoplasm]. Genes: sll0828. EC 3.5.1.4
- Arginine deiminase (ARGDr): L-arginine + H2O => NH4(+) + L-citrulline [cytoplasm]. Genes: argZ. EC 3.5.3.6
- DCTP deaminase (DCTPD): H(+) + dCTP + H2O => dUTP + NH4(+) [cytoplasm]. Genes: sll1258. EC 3.5.4.13
- IMP cyclohydrolase (IMPC): IMP + H2O <=> 5-formamido-1-(5-phospho-D-ribosyl)imidazole-4-carboxamide [cytoplasm]. Genes: purH. EC 3.5.4.10, 2.1.2.3
- Methenyltetrahydrofolate cyclohydrolase (MTHFC): (6R)-10-formyltetrahydrofolate + H(+) <=> (6R)-5,10-methenyltetrahydrofolate + H2O [cytoplasm]. Genes: folD. EC 3.5.4.9
- DCTP deaminase (DCTPD2): CTP + H(+) + H2O => UTP + NH4(+) [cytoplasm]. Genes: sll1258. EC 3.5.4.13
- Formyltetrahydrofolate deformylase (FTHFD): (6R)-10-formyltetrahydrofolate + H2O => (6S)-5,6,7,8-tetrahydrofolate + H(+) + formate [cytoplasm]. Genes: purU. EC 3.5.1.10
- Urease (UREA): urea + 2 H(+) + H2O => CO2 + 2 NH4(+) [cytoplasm]. Genes: ureE and sll1750 and sll0420 and slr1256 and sll1639 and slr1899 and sll0643. EC 3.5.1.5
- Cytosine deaminase (CSND): H(+) + cytosine + H2O => uracil + NH4(+) [cytoplasm]. Genes: codA. EC 3.5.4.1
- GTP cyclohydrolase II (GTPCII): GTP + 3 H2O => 2,5-diamino-6-hydroxy-4-(5-phosphoribosylamino)-pyrimidine + diphosphate + 2 H(+) + formate [cytoplasm]. Genes: ribA. EC 3.5.4.25
- Diaminohydroxyphosphoribosylaminopyrimidine deaminase (DHPPDA): 2,5-diamino-6-hydroxy-4-(5-phosphoribosylamino)-pyrimidine + H(+) + H2O => 5-amino-6-(5-phospho-D-ribosylamino)uracil + NH4(+) [cytoplasm]. Genes: ribD. EC 3.5.4.26
- GTP cyclohydrolase I (GTPCI): GTP + H2O => 7,8-dihydroneopterin 3'-triphosphate + H(+) + formate [cytoplasm]. Genes: folE. EC 3.5.4.16
- UDP-3-O-acetylglucosamine deacetylase (UHGADA): UDP-3-O-(3-hydroxytetradecanoyl)-N-acetylglucosamine + H2O => UDP-3-O-[(3R)-3-hydroxytetradecanoyl]-alpha-D-glucosamine + acetate [cytoplasm]. Genes: lpxC. EC 3.5.1.108
- Agmatinase (AGMT): agmatine + H2O => urea + putrescine [cytoplasm]. Genes: sll0228 or gdmH. EC 3.5.3.11
- Arginase (ARGN): L-arginine + H2O => urea + L-ornithine [cytoplasm]. Genes: psbY. EC 3.5.3.1
- Dihydroorotase (DHORTS): (S)-dihydroorotate + H2O <=> N-carbamoyl-L-aspartate + H(+) [cytoplasm]. Genes: pyrC. EC 3.5.2.3
